Protein homeostasis > ubiquitin-proteasome system > 26S proteasome > 19S regulatory particle > ATPase components > regulatory component RPT3
Malus domestica, MapMan bin assignment (PLAZA 5.0)

Identifier: 19.2.5.2.1.3
Parent bin: Protein homeostasis > ubiquitin-proteasome system > 26S proteasome > 19S regulatory particle > ATPase components

Genes assigned to this bin (3):
- MD05G1031100
- MD03G1049000
- MD11G1051500
